One subsystem of Zygosaccharomyces_rouxii (Yeast-Species-GEMs, models), a genome-scale metabolic model of Zygosaccharomyces rouxii: 33 reactions and 13 genes.

- 4-diphospho-1D-myo-inositol pentakisphosphate + ATP + 2 H+ => 4,5-bis(diphospho)-1D-myo-inositol tetrakisphosphate + ADP + H2O in the cytoplasm. 4PP-IP5 pyrophosphorylation to 4,5-PP2-IP4 (EC 2.7.4.21), encoded by KCS1.
- ATP + H+ + myo-inositol hexakisphosphate => 5-diphospho-1D-myo-inositol pentakisphosphate + ADP in the cytoplasm. 5-diphosphoinositol-1,2,3,4,6-pentakisphosphate synthase (EC 2.7.4.21), encoded by KCS1. KEGG R09087; MetaNetX MNXR101584.
- 6-diphospho-1D-myo-inositol pentakisphosphate + ATP + 2 H+ => 5,6-bis(diphospho)-1D-myo-inositol tetrakisphosphate + ADP + H2O in the cytoplasm. 6PP-IP5 pyrophosphorylation to 5,6-PP2-IP4 (EC 2.7.4.21), encoded by KCS1.
- ATP + 5 H+ + myo-inositol 1,3,4,5,6-pentakisphosphate + 2 phosphate => 5,6-bis(diphospho)-1D-myo-inositol tetrakisphosphate + ADP + 2 H2O in the cytoplasm. diphosphoinositol-1,3,4,6-tetrakisphosphate synthase (EC 2.7.4.21), encoded by KCS1.
- 1D-myo-inositol 1,4,5-trisphosphate + ATP + H+ => 1D-myo-inositol 1,4,5,6-tetrakisphosphate + ADP in the nucleus. inositol-1,4,5-triphosphate 6-kinase, nucleus (EC 2.7.1.151), encoded by ARG82. KEGG R05800; MetaNetX MNXR109847.
- 1D-myo-inositol 1,4,5,6-tetrakisphosphate + ATP + H+ => ADP + myo-inositol 1,3,4,5,6-pentakisphosphate in the nucleus. inositol-1,4,5,6- tetrakisphosphate 3-kinase, nucleus (EC 2.7.1.151), encoded by ARG82. KEGG R05801; MetaNetX MNXR109848.
- 1D-myo-inositol 1,4,5-trisphosphate + ATP + H+ => 1D-myo-inositol 1,3,4,5-tetrakisphosphate + ADP in the nucleus. inositol-1,4,5-trisphosphate 3-kinase, nucleus (EC 2.7.1.151), encoded by ARG82. KEGG R03433; MetaNetX MNXR108166.
- 1D-myo-inositol 1,3,4,5-tetrakisphosphate + ATP + H+ => ADP + myo-inositol 1,3,4,5,6-pentakisphosphate in the nucleus. inositol-1,3,4,5-triphosphate 6-kinase, nucleus (EC 2.7.1.151), encoded by ARG82. MetaNetX MNXR114260.
- L-serine + palmitoyl-CoA => 3-ketosphinganine + CO2 + CoA in the endoplasmic reticulum. serine palmitotransferase (EC 2.3.1.50), encoded by (ZYRO0E06842g and LCB2 and LCB1) or (LCB2 and LCB1). KEGG R01281; MetaNetX MNXR104347.
- 1-phosphatidyl-1D-myo-inositol (1-16:0, 2-16:1) + ATP => H+ + ADP + 1-phosphatidyl-1D-myo-inositol 3-phosphate (1-16:0, 2-16:1) in the vacuolar membrane. phosphatidylinositol 3-kinase (1-16:0, 2-16:1), vacuolar membrane (EC 2.7.1.137, 2.7.11.1), encoded by VPS15 and VPS34.
- ATP + 1-phosphatidyl-1D-myo-inositol (1-16:1, 2-16:1) => H+ + ADP + 1-phosphatidyl-1D-myo-inositol 3-phosphate (1-16:1, 2-16:1) in the vacuolar membrane. phosphatidylinositol 3-kinase (1-16:1, 2-16:1), vacuolar membrane (EC 2.7.1.137, 2.7.11.1), encoded by VPS15 and VPS34.
- ATP + 1-phosphatidyl-1D-myo-inositol (1-18:0, 2-16:1) => H+ + ADP + 1-phosphatidyl-1D-myo-inositol 3-phosphate (1-18:0, 2-16:1) in the vacuolar membrane. phosphatidylinositol 3-kinase (1-18:0, 2-16:1), vacuolar membrane (EC 2.7.1.137, 2.7.11.1), encoded by VPS15 and VPS34.
- ATP + 1-phosphatidyl-1D-myo-inositol (1-18:1, 2-16:1) => H+ + ADP + 1-phosphatidyl-1D-myo-inositol 3-phosphate (1-18:1, 2-16:1) in the vacuolar membrane. phosphatidylinositol 3-kinase (1-18:1, 2-16:1), vacuolar membrane (EC 2.7.1.137, 2.7.11.1), encoded by VPS15 and VPS34.
- ATP + 1-phosphatidyl-1D-myo-inositol (1-16:0, 2-18:1) => H+ + ADP + 1-phosphatidyl-1D-myo-inositol 3-phosphate (1-16:0, 2-18:1) in the vacuolar membrane. phosphatidylinositol 3-kinase (1-16:0, 2-18:1), vacuolar membrane (EC 2.7.1.137, 2.7.11.1), encoded by VPS15 and VPS34.
- ATP + 1-phosphatidyl-1D-myo-inositol (1-16:1, 2-18:1) => H+ + ADP + 1-phosphatidyl-1D-myo-inositol 3-phosphate (1-16:1, 2-18:1) in the vacuolar membrane. phosphatidylinositol 3-kinase (1-16:1, 2-18:1), vacuolar membrane (EC 2.7.1.137, 2.7.11.1), encoded by VPS15 and VPS34.
- ATP + 1-phosphatidyl-1D-myo-inositol (1-18:0, 2-18:1) => H+ + ADP + 1-phosphatidyl-1D-myo-inositol 3-phosphate (1-18:0, 2-18:1) in the vacuolar membrane. phosphatidylinositol 3-kinase (1-18:0, 2-18:1), vacuolar membrane (EC 2.7.1.137, 2.7.11.1), encoded by VPS15 and VPS34.
- ATP + 1-phosphatidyl-1D-myo-inositol (1-18:1, 2-18:1) => H+ + ADP + 1-phosphatidyl-1D-myo-inositol 3-phosphate (1-18:1, 2-18:1) in the vacuolar membrane. phosphatidylinositol 3-kinase (1-18:1, 2-18:1), vacuolar membrane (EC 2.7.1.137, 2.7.11.1), encoded by VPS15 and VPS34.
- H2O + 1-phosphatidyl-1D-myo-inositol 3-phosphate (1-16:0, 2-16:1) => phosphate + 1-phosphatidyl-1D-myo-inositol (1-16:0, 2-16:1) in the cytoplasm. PI 3-P phosphatase (1-16:0, 2-16:1), cytoplasm (EC 3.1.3.-, 3.1.3.36, 3.1.3.64), encoded by YMR1 or ZYRO0B09702g or INP53.
- H2O + 1-phosphatidyl-1D-myo-inositol 3-phosphate (1-16:1, 2-16:1) => phosphate + 1-phosphatidyl-1D-myo-inositol (1-16:1, 2-16:1) in the cytoplasm. PI 3-P phosphatase (1-16:1, 2-16:1), cytoplasm (EC 3.1.3.-, 3.1.3.36, 3.1.3.64), encoded by YMR1 or ZYRO0B09702g or INP53.
- H2O + 1-phosphatidyl-1D-myo-inositol 3-phosphate (1-18:0, 2-16:1) => phosphate + 1-phosphatidyl-1D-myo-inositol (1-18:0, 2-16:1) in the cytoplasm. PI 3-P phosphatase (1-18:0, 2-16:1), cytoplasm (EC 3.1.3.-, 3.1.3.36, 3.1.3.64), encoded by YMR1 or ZYRO0B09702g or INP53.
- H2O + 1-phosphatidyl-1D-myo-inositol 3-phosphate (1-18:1, 2-16:1) => phosphate + 1-phosphatidyl-1D-myo-inositol (1-18:1, 2-16:1) in the cytoplasm. PI 3-P phosphatase (1-18:1, 2-16:1), cytoplasm (EC 3.1.3.-, 3.1.3.36, 3.1.3.64), encoded by YMR1 or ZYRO0B09702g or INP53.
- H2O + 1-phosphatidyl-1D-myo-inositol 3-phosphate (1-16:0, 2-18:1) => phosphate + 1-phosphatidyl-1D-myo-inositol (1-16:0, 2-18:1) in the cytoplasm. PI 3-P phosphatase (1-16:0, 2-18:1), cytoplasm (EC 3.1.3.-, 3.1.3.36, 3.1.3.64), encoded by YMR1 or ZYRO0B09702g or INP53.
- H2O + 1-phosphatidyl-1D-myo-inositol 3-phosphate (1-16:1, 2-18:1) => phosphate + 1-phosphatidyl-1D-myo-inositol (1-16:1, 2-18:1) in the cytoplasm. PI 3-P phosphatase (1-16:1, 2-18:1), cytoplasm (EC 3.1.3.-, 3.1.3.36, 3.1.3.64), encoded by YMR1 or ZYRO0B09702g or INP53.
- H2O + 1-phosphatidyl-1D-myo-inositol 3-phosphate (1-18:0, 2-18:1) => phosphate + 1-phosphatidyl-1D-myo-inositol (1-18:0, 2-18:1) in the cytoplasm. PI 3-P phosphatase (1-18:0, 2-18:1), cytoplasm (EC 3.1.3.-, 3.1.3.36, 3.1.3.64), encoded by YMR1 or ZYRO0B09702g or INP53.
- H2O + 1-phosphatidyl-1D-myo-inositol 3-phosphate (1-18:1, 2-18:1) => phosphate + 1-phosphatidyl-1D-myo-inositol (1-18:1, 2-18:1) in the cytoplasm. PI 3-P phosphatase (1-18:1, 2-18:1), cytoplasm (EC 3.1.3.-, 3.1.3.36, 3.1.3.64), encoded by YMR1 or ZYRO0B09702g or INP53.
- H+ [vacuole] + L-asparagine [vacuole] => H+ [cytoplasm] + L-asparagine [cytoplasm]. L-aspartate transport, encoded by AVT3 or AVT4. MetaNetX MNXR96066.
- H+ [vacuole] + L-glutamine [vacuole] => H+ [cytoplasm] + L-glutamine [cytoplasm]. L-glutamine transport, encoded by AVT3 or AVT4. MetaNetX MNXR100260.
- L-isoleucine [vacuole] <=> L-isoleucine [cytoplasm]. L-isoleucine transport, encoded by ATG22. MetaNetX MNXR100824.
- H+ [vacuole] + L-isoleucine [vacuole] => H+ [cytoplasm] + L-isoleucine [cytoplasm]. L-isoleucine transport, encoded by AVT3 or AVT4. MetaNetX MNXR100822.
- L-leucine [vacuole] <=> L-leucine [cytoplasm]. L-leucine transport, vacuoluar, encoded by ATG22. MetaNetX MNXR101057.
- H+ [vacuole] + L-leucine [vacuole] => H+ [cytoplasm] + L-leucine [cytoplasm]. L-leucine transport, vacuoluar, encoded by AVT3 or AVT4. MetaNetX MNXR101055.
- L-tyrosine [vacuole] <=> L-tyrosine [cytoplasm]. L-tyrosine transport, encoded by ATG22. MetaNetX MNXR105002.
- H+ [vacuole] + L-tyrosine [vacuole] => H+ [cytoplasm] + L-tyrosine [cytoplasm]. L-tyrosine transport, encoded by AVT3 or AVT4. MetaNetX MNXR105003.

Genes: KCS1, ARG82, ZYRO0E06842g, LCB2, LCB1, VPS15, VPS34, YMR1, ZYRO0B09702g, INP53, AVT3, AVT4, ATG22

Subsystem: Autophagy - yeast